L-homocysteine biosynthesis in Pannonibacter phragmitetus

Class: Amino-acid biosynthesis. Proteins placed by automatic annotation (unreviewed entries).

Sub-pathway: L-homocysteine from S-adenosyl-L-homocysteine
Step 1 of 1: adenosylhomocysteinase (EC 3.13.2.1). Genes: ahcY (APZ00_05635, A0A0U3P197)
  S-adenosyl-L-homocysteine + H2O = L-homocysteine + adenosine [RHEA:21708]
